PpGpp biosynthesis in Pseudidiomarina planktonica

Class: Purine metabolism. Proteins placed by automatic annotation (unreviewed entries).

Sub-pathway: ppGpp from GDP
Step 1 of 1: guanosine-3',5'-bis(diphosphate) 3'-diphosphatase (EC 3.1.7.2). Genes: SAMN06297229_1930 (A0A1Y6FXD2)
  guanosine 3',5'-bis(diphosphate) + H2O = GDP + diphosphate + H(+) [RHEA:14253]
